Exchange and demand reactions in unclassified Clostridiales 4 (metagenomic species pangenome msp_0807)
Subsystem of Gut microbiome atlas model msp_0807, a genome-scale metabolic model of unclassified Clostridiales 4 (metagenomic species pangenome msp_0807). It holds 134 reactions.

Boundary reactions, boundary, both ways: Cl-; Cu2+; Mg; Ca2+; H2O; H2; Fe2+; fe3; L-Alanine; L-Arginine; L-Asparagine; L-Aspartate; L-Cysteine; L-Glutamate; L-Glutamine; L-Histidine; L-Isoleucine; L-Leucine; L-Lysine; L-Methionine; L-Phenylalanine; L-Threonine; L-Tryptophan; L-Tyrosine; L-Valine; Glycine; L-Proline; Mn2+; Co2+; Folate; H+; Zn2+; L-Serine.
Boundary reactions, boundary, closed by default: Sulfate; O2; H2S; Amylotriose; BIOT; Cytidine; Cytosine; D-Alanine; Deoxyguanosine; Deoxyinosine; Deoxyuridine; Glycerol; GSH; Guanine; Homocysteine; L-Inositol; Ornithine; PPi; XAN; 5'-Deoxyadenosine; Citrate; Cys-Gly; Dulcose; Glycolaldehyde; Maltohexaose; Methanol; N-Acetyl-D-glucosamine; PM; Putrescine; Sorbitol; Spermidine; Taurine; Thiamin; Oxidized glutathione; Adenine; Nicotinamide; 4-Hydroxybenzoate; D-Glutamate; Nitrate; N-Acetyl-D-mannosamine; Siroheme; Menaquinone 7; 2-Demethylmenaquinone 8; Menaquinone 8; Ubiquinone-8; Neu5Ac; Nicotinamide ribonucleotide; 1,2-Diacyl-sn-glycerol dioctadecanoyl; L-Fucose; Amylose; Melitose; H2O2; NO; Sulfite.
Boundary reactions, boundary, leaves the system: NH3; Biomass; Butyrate; D-Lactate; Ethanol; Formate; L-Lactate; Propionate; CO2; Acetate; Succinate; (S,S)-2,3-Butanediol; Acetaldehyde; Choline; Acetoacetate; Fumarate; indol; Isovaleric acid.
Boundary reactions, boundary, enters the system: Nitrite; Phosphate; D-Glucose; Adenosine; AMP; Deoxyadenosine; Deoxycytidine; D-Ribose; Heme; HYXN; Inosine; LACT; L-Arabinose; Maltose; Niacin; Pyridoxal; Riboflavin; Sucrose; Thymidine; Thyminose; Uracil; Uridine; D-Arabinose; PAN; D-Fructose; D-Mannose; beta D-Galactose; Starch; Melibiose.